Tyrosine, Tryptophan, and Phenylalanine Metabolism in Sphingomonas indica Dd16
Subsystem of EMBL GEMs Sphingomonas indica Dd16, a genome-scale metabolic model of Sphingomonas indica Dd16. It holds 19 reactions and 17 genes.
The model file names no subsystems; reactions are grouped by the subsystem or pathway that their identifiers have in BiGG, VMH, KEGG or MetaCyc, so a group may be only a fragment of its pathway.

1. Anthranilate phosphoribosyltransferase (ANPRT), EC 2.4.2.18
   Anthranilate + 5-Phospho-alpha-D-ribose 1-diphosphate -> Diphosphate + N-(5-Phospho-D-ribosyl)anthranilate  (cytosol)
   Genes: WP_085219434.1

2. Phosphoribosylanthranilate isomerase (irreversible) (PRAIi), EC 5.3.1.24
   N-(5-Phospho-D-ribosyl)anthranilate -> 1-(2-Carboxyphenylamino)-1-deoxy-D-ribulose 5-phosphate  (cytosol)
   Genes: WP_085218016.1

3. Indole-3-glycerol-phosphate synthase (IGPS), EC 4.1.1.48
   1-(2-Carboxyphenylamino)-1-deoxy-D-ribulose 5-phosphate + H+ -> C'-(3-Indolyl)-glycerol 3-phosphate + CO2 + H2O  (cytosol)
   Genes: WP_085218016.1

4. Tryptophan synthase (indoleglycerol phosphate) (TRPS1), EC 4.2.1.20
   C'-(3-Indolyl)-glycerol 3-phosphate + L-Serine -> Glyceraldehyde 3-phosphate + H2O + L-Tryptophan  (cytosol)
   Genes: WP_085218014.1 and WP_085218015.1

5. Tryptophan synthase (indoleglycerol phosphate) (TRPS3), EC 4.2.1.20
   C'-(3-Indolyl)-glycerol 3-phosphate -> Glyceraldehyde 3-phosphate + Indole  (cytosol)
   Genes: WP_085218014.1 and WP_085218015.1

6. Tryptophan synthase (indole) (TRPS2), EC 4.2.1.20
   Indole + L-Serine -> H2O + L-Tryptophan  (cytosol)
   Genes: WP_085218014.1 and WP_085218015.1

7. 3-deoxy-D-arabino-heptulosonate 7-phosphate synthetase (DDPA), EC 2.5.1.54
   D-Erythrose 4-phosphate + H2O + Phosphoenolpyruvate -> 2-Dehydro-3-deoxy-D-arabino-heptonate 7-phosphate + Phosphate  (cytosol)
   Genes: WP_085218584.1

8. 3-dehydroquinate synthase (DHQS), EC 4.2.3.4
   2-Dehydro-3-deoxy-D-arabino-heptonate 7-phosphate -> 3-Dehydroquinate + Phosphate  (cytosol)
   Genes: WP_085217445.1

9. 3-dehydroquinate dehydratase, irreversible (DHQTi), EC 4.2.1.10
   3-Dehydroquinate -> 3-Dehydroshikimate + H2O  (cytosol)
   Genes: WP_085218858.1

10. Shikimate dehydrogenase (SHK3Dr), EC 1.1.1.282
   3-Dehydroshikimate + H+ + NADPH <-> NADP+ + Shikimate  (cytosol)
   Genes: WP_085217446.1

11. Shikimate kinase (SHKK), EC 2.7.1.71
   ATP + Shikimate -> ADP + H+ + Shikimate 5-phosphate  (cytosol)
   Genes: WP_085218747.1

12. 3-phosphoshikimate 1-carboxyvinyltransferase (PSCVT), EC 2.5.1.19
   Phosphoenolpyruvate + Shikimate 5-phosphate <-> 5-O-(1-Carboxyvinyl)-3-phosphoshikimate + Phosphate  (cytosol)
   Genes: WP_085217443.1

13. Chorismate synthase (CHORS), EC 4.2.3.5
   5-O-(1-Carboxyvinyl)-3-phosphoshikimate -> Chorismate + Phosphate  (cytosol)
   Genes: WP_085217444.1

14. Chorismate mutase (CHORM), EC 5.4.99.5
   Chorismate -> Prephenate  (cytosol)

15. Prephenate dehydrogenase (PPND), EC 1.3.1.12
   NAD+ + Prephenate -> 3-(4-Hydroxyphenyl)pyruvate + CO2 + NADH  (cytosol)
   Genes: WP_085217443.1

16. Tyrosine transaminase (TYRTA), EC 2.6.1.1, 2.6.1.5, 2.6.1.57
   2-Oxoglutarate + L-Tyrosine <-> 3-(4-Hydroxyphenyl)pyruvate + L-Glutamate  (cytosol)
   Genes: WP_085217296.1 or WP_085217753.1 or WP_085218250.1 or WP_085218430.1 or WP_085219687.1

17. Phenylalanine transaminase (PHETA1), EC 2.6.1.9
   2-Oxoglutarate + L-Phenylalanine <-> L-Glutamate + Phenylpyruvate  (cytosol)
   Genes: WP_085217296.1 or WP_085217753.1 or WP_085218239.1 or WP_085218250.1 or WP_085218430.1 or WP_085219687.1

18. Indolepyruvate ferredoxin oxidoreductase (phenylpyvurate) (IOR2b)
   CoA + Phenylpyruvate + Ferredoxin (oxidized form 4:2) <-> CO2 + H+ + Phenylacetyl-CoA + Ferredoxin (reduced form 4:2)  (cytosol)

19. Indole 3 pyruvate decarboxylase (INDPYRD), EC 4.1.1.74
   H+ + Indolepyruvate <-> CO2 + Indole 3 acetaldehyde  (cytosol)